Organism: Companilactobacillus zhachilii. Proteins placed by automatic annotation (unreviewed entries).

Sub-pathway: L-asparagine from L-aspartate (ammonia route)
Step 1 of 1: aspartate--ammonia ligase (EC 6.3.1.1). Genes: asnA (D1B17_11540, A0A386PT83)
  L-aspartate + NH4(+) + ATP = L-asparagine + AMP + diphosphate + H(+) [RHEA:11372]

Pathway: L-asparagine biosynthesis (amino-acid biosynthesis) in Companilactobacillus zhachilii.
